PpGpp biosynthesis in Solibacillus isronensis B3W22

Class: Purine metabolism. Proteins placed by automatic annotation (unreviewed entries).

Sub-pathway: ppGpp from GTP
Step 1 of 2: GTP diphosphokinase (EC 2.7.6.5). Genes: relA (B857_03016, K1KP28)
  GTP + ATP = guanosine 3'-diphosphate 5'-triphosphate + AMP [RHEA:22088]

Not placed at a step:
Other members. Genes: yjbM (B857_00402, K1L9L5)
